Pentose phosphate pathway in Liquorilactobacillus capillatus DSM 19910

Class: Carbohydrate degradation. Proteins placed by automatic annotation (unreviewed entries).

Sub-pathway: D-ribose 5-phosphate from D-ribulose 5-phosphate (non-oxidative stage)
Step 1 of 1: ribose-5-phosphate isomerase (EC 5.3.1.6). Genes: rpiA (FC81_GL000341, A0A0R1MF29)
  aldehydo-D-ribose 5-phosphate = D-ribulose 5-phosphate [RHEA:14657]

Sub-pathway: D-ribulose 5-phosphate from D-glucose 6-phosphate (oxidative stage)
Step 1 of 3: glucose-6-phosphate dehydrogenase (NADP(+)) (EC 1.1.1.49); glucose-6-phosphate dehydrogenase [NAD(P)(+)] (EC 1.1.1.363). Genes: zwf (FC81_GL000317, A0A0R1MDE1)
  D-glucose 6-phosphate + NADP(+) = 6-phospho-D-glucono-1,5-lactone + NADPH + H(+) [RHEA:15841]
Step 3 of 3: phosphogluconate dehydrogenase (NADP(+)-dependent, decarboxylating) (EC 1.1.1.44). Genes: FC81_GL001514 (A0A0R1M162)
  6-phospho-D-gluconate + NADP(+) = D-ribulose 5-phosphate + CO2 + NADPH [RHEA:10116]
